Organism: Allosaccharopolyspora coralli E2A, genome GCF_009664835.1 (Actinomycetota); 2 of 18 orthologous groups of one pathway present.

- VirB4, Type IV secretion system ATPase VirB4 (COG3451): GIY23_RS07345 (WP_154075963.1, 974 aa), GIY23_RS12980 (WP_154076899.1, 603 aa)
- VirD4, Type IV secretion/DNA transfer system ATPase VirD4/TraG/TraD (COG3505): GIY23_RS12965 (WP_187351869.1, 826 aa)
Not found in this genome: VirB1 (COG6031), VirB2 (COG3838), VirB3 (COG3702), VirB5 (COG6032), VirB6 (COG3704), VirB7 (COG6033), VirB8 (COG3736), VirB9 (COG3504), VirB10 (COG2948), VirB11 (COG0630), VirD2 (COG3843), VirJ (COG3946), TraF (COG4959), TrbD (COG5268), TrbF (COG3701), TrbL (COG3846)

Pathway or system: Type IV secretion system.
